# Protein modification > targeting peptide maturation > endomembrane system > SPC endoplasmic signal peptidase complex > component SPCs3

Organism: Arabidopsis thaliana
Source: MapMan bin assignment (PLAZA 5.0)

Genes assigned to this bin (2):
- AT3G05230 (Signal peptidase subunit)
- AT5G27430 (Signal peptidase subunit)

Identifier: 18.11.1.1.4
Parent bin: Protein modification > targeting peptide maturation > endomembrane system > SPC endoplasmic signal peptidase complex
